23S rRNA modification in Leeuwenhoekiella palythoae F5

Genome GCF_020310025.1 (Bacteroidota); 4 of 12 orthologous groups present.

- RlmH, 23S rRNA pseudoU1915 N3-methylase RlmH (COG1576; EC 2.1.1.177): LDL79_RS14105 (WP_167597366.1, 157 aa)
- RlmL, 23S rRNA G2445 N2-methylase RlmL (COG0116; EC 2.1.1.173): LDL79_RS01220 (WP_225598852.1, 387 aa)
- RlmN, 23S rRNA A2503 and tRNA A37 adenine C2-methylase RlmN (COG0820; EC 2.1.1.192): LDL79_RS04805 (WP_225599369.1, 347 aa)
- RluA, 23S rRNA- or tRNA-specific pseudouridine synthase RluA (COG0564; EC 5.4.99.28;EC 5.4.99.29): LDL79_RS02965 (WP_072980321.1, 344 aa), LDL79_RS04070 (WP_225599265.1, 268 aa), LDL79_RS14500 (WP_225599982.1, 236 aa)
Not found in this genome: RlmE (COG0293), RlmF (COG3129), RlmJ (COG2961), RlmK (COG1092), RlmM (COG2933), RlhA (COG0826), MrnC (COG1939), YhaM (COG3481)
